# Snap23
Organism: Mus musculus (translated from human by orthology)
Identifier: O09044
Protein name: Synaptosomal-associated protein 23

Regulation collected from pathway and interaction resources:
- Prkca acts on Snap23 [HPRD, HPRD-phos, NetworKIN, PhosphoNetworks, PhosphoPoint, PhosphoSite, SIGNOR, iPTMnet, phosphoELM; PMID 12930825, 18578522, 19651622, 20068231, 20166139, 17570479]
- Ikbkb acts on Snap23 [PhosphoSite, REACH, Sparser; PMID 18692471, 18936782, 23592986]
- Pkm (Pyruvate kinase PKM) acts on Snap23 [PhosphoSite, REACH, RLIMS-P, iPTMnet; PMID 28067230]
- Tlk1 (Serine/threonine-protein kinase tousled-like 1) acts on Snap23 [HPRD, PhosphoPoint, SPIKE; PMID 10588641]
- Ar (Androgen receptor) regulates transcription of Snap23 [HTRIdb; PMID 20610535]
- Phosphorylation at Ser23 by Prkca [HPRD, KEA, PhosphoNetworks, PhosphoSite, SIGNOR, phosphoELM; PMID 12930825, 20068231, 17570479]; Prkca [SIGNOR; PMID 12930825]
- Phosphorylation at Thr24 by Prkca [HPRD, KEA, PhosphoSite, SIGNOR, phosphoELM; PMID 12930825, 19651622]; Prkca [SIGNOR; PMID 12930825]
- Phosphorylation at Ser95 by Ikbkb [PhosphoSite, REACH, Sparser; PMID 18692471, 18936782, 23592986]; Pkm [PhosphoSite, REACH, RLIMS-P; PMID 28067230]; Ikbkb [PhosphoSite]
- Phosphorylation at Ser110 by Prkca [HPRD, KEA; PMID 12930825, 18578522, 20166139]
- Phosphorylation at Ser120 by Ikbkb [PhosphoSite]
- Phosphorylation at Ser160 by Prkca [HPRD, KEA, PhosphoSite, SIGNOR, phosphoELM; PMID 12930825, 18578522, 20166139]; Prkca [SIGNOR; PMID 12930825]
- Binding partners, no direction known: Abi3 [HPRD, SPIKE; PMID 16189514]; Fxr2 [HPRD, SPIKE; PMID 16189514, 16713569]; Kif5b [HPRD, Lit-BM-17; PMID 12475239]; Napa [HINT, HPRD, IntAct, SPIKE; PMID 30833792, 33961781, 35271311, 16189514]; Nsf [SPIKE; PMID 20562859]; Scamp1 [HPRD, SPIKE; PMID 12124380, 16713569]; Scamp2 [HPRD, SPIKE; PMID 12124380, 16189514]; Scgn [HINT, HPRD, SPIKE; PMID 21528130, 33961781, 16189514]; Snapin [HINT, HPRD; PMID 12877659, 15635093]; Stx11 [HINT, HPRD, HuRI, InnateDB, IntAct, Lit-BM-17, SPIKE; PMID 10036234, 33961781, 25244094, 16189514, 21900206, 25416956, 32296183, 25748427]; Stx12 [HINT, HPRD; PMID 33961781, 35271311, 9507000]; Stx1a [HINT, HPRD, Lit-BM-17; PMID 12209004, 12651853, 26359495, 8663154, 9168999, 9852078, 12828989, 24722188]; Stx1b [HINT, Lit-BM-17; PMID 12651853, 26359495]; Stx2 [HINT, Lit-BM-17; PMID 10648404, 12651853, 12828989, 8663154, 9168999, 10820264]; Stx4 [HINT, HPRD, Lit-BM-17, SPIKE; PMID 10713150, 10961877, 12651853, 12828989, 8663154, 9168999, 9852078, 9815132, 10820264, 12556468, 16189514]; Stx6 [HINT, HPRD, SPIKE; PMID 11001914, 35271311, 16189514]; Stxbp2 [HPRD, SPIKE; PMID 12773094, 16189514]; Stxbp5 [HPRD, InnateDB; PMID 12832401, 25244094]; Uvrag [SPIKE; PMID 20562859]; Vamp1 [HPRD, SPIKE; PMID 8663154, 16189514]; Vamp2 [HINT, HPRD, SPIKE; PMID 10713150, 35271311, 16189514]; Vamp3 [HINT, HPRD, IntAct, SPIKE; PMID 24373201, 26359495, 35271311, 12828989, 16189514]